Pathway: Propanoate metabolism - Leishmania mexicana
KEGG pathway lmi00640
Organism: Leishmania mexicana (Eukaryotes > Protists > Euglenozoa > Kinetoplasts)
The steps and any description are KEGG's general ones. This genome's genes are matched to them by orthology.
Only part of this genome's gene assignments is listed here.
Class: Metabolism > Carbohydrate metabolism

Propanoyl-CoA metabolism, propanoyl-CoA => succinyl-CoA (module M00741, complete in this genome)
(1) Propanoyl-CoA => (S)-Methylmalonyl-CoA. ATP + Propanoyl-CoA + HCO3- <=> ADP + Orthophosphate + (S)-Methylmalonyl-CoA (R01859, EC 6.4.1.3). Catalysed by propionyl-CoA carboxylase alpha subunit: LMXM_01_0050; propionyl-CoA carboxylase beta subunit: LMXM_28_0490.
(2) (S)-Methylmalonyl-CoA <=> (R)-Methylmalonyl-CoA. (R)-Methylmalonyl-CoA <=> (S)-Methylmalonyl-CoA (R02765, EC 5.1.99.1). Catalysed by methylmalonyl-CoA/ethylmalonyl-CoA epimerase: LMXM_26_0020.
(3) (R)-Methylmalonyl-CoA <=> Succinyl-CoA (R00833, EC 5.4.99.2). Catalysed by methylmalonyl-CoA mutase: LMXM_27_0300.

Further reactions
- Propenoyl-CoA <=> 3-Hydroxypropionyl-CoA. 3-Hydroxypropionyl-CoA <=> Propenoyl-CoA + H2O (R03045, EC 4.2.1.17). Catalysed by enoyl-CoA hydratase: LMXM_08_29_2310.
- 3-Hydroxypropionyl-CoA => 3-Hydroxypropanoate. 3-Hydroxypropanoate + CoA <=> 3-Hydroxypropionyl-CoA + H2O (R03158, EC 3.1.2.4). Catalysed by 3-hydroxyisobutyryl-CoA hydrolase: LMXM_31_3680, LmxM_31_3650_1.
- Propanoyl-CoA <=> Propionyladenylate. Propionyladenylate + CoA <=> AMP + Propanoyl-CoA (R00926, EC 6.2.1.1). Catalysed by acetyl-CoA synthetase: LMXM_23_0540, LMXM_23_0710.
- Propionyladenylate <=> Propanoate. ATP + Propanoate <=> Diphosphate + Propionyladenylate (R01354, EC 6.2.1.1). Catalysed by acetyl-CoA synthetase: LMXM_23_0540, LMXM_23_0710.
- Thiamin diphosphate + 2-Oxobutanoate => 2-(alpha-Hydroxypropyl)thiamine diphosphate. 2-Oxobutanoate + Thiamin diphosphate <=> 2-(alpha-Hydroxypropyl)thiamine diphosphate + CO2 (R10996, EC 1.2.4.4). Catalysed by 2-oxoisovalerate dehydrogenase E1 component subunit alpha: LMXM_21_1430; 2-oxoisovalerate dehydrogenase E1 component subunit beta: LMXM_34_0050.
- 2-(alpha-Hydroxypropyl)thiamine diphosphate + Enzyme N6-(lipoyl)lysine <=> Enzyme N6-(S-propyldihydrolipoyl)lysine + Thiamin diphosphate (R10997, EC 1.2.4.4). Catalysed by 2-oxoisovalerate dehydrogenase E1 component subunit alpha: LMXM_21_1430; 2-oxoisovalerate dehydrogenase E1 component subunit beta: LMXM_34_0050.
- Enzyme N6-(S-propyldihydrolipoyl)lysine => Enzyme N6-(dihydrolipoyl)lysine + Propanoyl-CoA. Propanoyl-CoA + Enzyme N6-(dihydrolipoyl)lysine <=> CoA + Enzyme N6-(S-propyldihydrolipoyl)lysine (R10998, EC 2.3.1.168). Catalysed by 2-oxoisovalerate dehydrogenase E2 component (dihydrolipoyl transacylase): LMXM_05_0180.
- Enzyme N6-(dihydrolipoyl)lysine => Enzyme N6-(lipoyl)lysine. Enzyme N6-(dihydrolipoyl)lysine + NAD+ <=> Enzyme N6-(lipoyl)lysine + NADH + H+ (R07618, EC 1.8.1.4). Catalysed by dihydrolipoyl dehydrogenase: LMXM_08_29_1830, LMXM_30_2640, LMXM_30_2650, LMXM_31_3310.
- Acetyl-CoA => Malonyl-CoA. ATP + Acetyl-CoA + HCO3- <=> ADP + Orthophosphate + Malonyl-CoA (R00742, EC 6.4.1.2). Catalysed by acetyl-CoA carboxylase / biotin carboxylase 1: LMXM_30_2970.
- Malonyl-CoA => Acetyl-CoA. Malonyl-CoA <=> Acetyl-CoA + CO2 (R00233, EC 4.1.1.9). Catalysed by malonyl-CoA decarboxylase: LMXM_07_0730.
- Succinate <=> Succinyl-CoA. GTP + Succinate + CoA <=> GDP + Orthophosphate + Succinyl-CoA (R00432, EC 6.2.1.4). Catalysed by succinyl-CoA synthetase alpha subunit: LMXM_25_2130, LMXM_25_2140; succinyl-CoA synthetase beta subunit: LMXM_36_2950.

Modules complete in this genome
- Propanoyl-CoA metabolism, propanoyl-CoA => succinyl-CoA (M00741)
